Organism: Helicobacter acinonychis str. Sheeba. Proteins placed by automatic annotation (unreviewed entries).

Sub-pathway: AMP from ADP
Step 1 of 1: adenylate kinase (EC 2.7.4.3). Genes: adk (Hac_0834, Q17XK8)
  AMP + ATP = 2 ADP [RHEA:12973]

Pathway: AMP biosynthesis via salvage pathway (purine metabolism) in Helicobacter acinonychis str. Sheeba.
